# Multi-process regulation > SnRK1-kinase regulatory system > SnRK1 protein kinase complex > catalytic subunit alpha

Organism: Hordeum vulgare
Source: MapMan bin assignment (PLAZA 5.0)

Genes assigned to this bin (6):
- Horvu_MOREX_1H01G527300
- Horvu_MOREX_3H01G413600
- Horvu_MOREX_3H01G656500
- Horvu_MOREX_3H01G656900
- Horvu_MOREX_3H01G657000
- Horvu_MOREX_4H01G310800

Identifier: 27.3.1.1
Parent bin: Multi-process regulation > SnRK1-kinase regulatory system > SnRK1 protein kinase complex
